One subsystem of EMBL GEMs Halorhodospira halophila SL1, a genome-scale metabolic model of Halorhodospira halophila SL1: 3 reactions and 2 genes.
The model file names no subsystems; reactions are grouped by the subsystem or pathway that their identifiers have in BiGG, VMH, KEGG or MetaCyc, so a group may be only a fragment of its pathway.

- Flavin adenine dinucleotide oxidized + Glycerol 3-phosphate -> Dihydroxyacetone phosphate + Flavin adenine dinucleotide reduced in the cytosol. Glycerol-3-phosphate dehydrogenase (FAD) (EC 1.1.99.5), encoded by WP_011812897.1.
- Butanoyl-CoA <-> Isobutyryl-CoA in the cytosol. Isobutyryl-CoA mutase (EC 5.4.99.13), no gene assigned.
- Myo-Inositol + Nicotinamide adenine dinucleotide -> H+ + Nicotinamide adenine dinucleotide - reduced + 2-Inosose in the cytosol. Inositol 2-dehydrogenase (EC 1.1.1.18), encoded by WP_011814645.1.

Subsystem: Central Metabolism